One subsystem of Path2Models BMID000000140783, a genome-scale metabolic model of Cupriavidus taiwanensis LMG 19424: 4 reactions and 6 genes.
The model assigns no subsystems; reactions are grouped by the KEGG pathway of their KEGG reaction, so a group may be only a fragment of its pathway. Arrows are two-way because the pipeline did not curate directions.

reaction | equation | compartment | EC | gene rule | PMID
retinol:NAD+ oxidoreductase | H(+) + NADH(2-) + retinal <-> all-trans-retinol + NAD(+) | intracellular | 1.1.1.1, 1.1.1.105 | RALTA_RS20985 [RALTA_B1113] or RALTA_RS26110 [RALTA_B2189] | -
retinol: NADP+ oxidoreductase | H(+) + retinal + NADPH <-> all-trans-retinol + NADP(+) | intracellular | 1.1.1.-, 1.1.1.105, 1.1.1.300 | RALTA_RS20985 [RALTA_B1113] or RALTA_RS26110 [RALTA_B2189] | -
retinyl-palmitate palmitohydrolase | H2O + all-trans-retinyl palmitate <-> H(+) + palmitate + all-trans-retinol | intracellular | 3.1.1.-, 3.1.1.1, 3.1.1.13, 3.1.1.21, 3.1.1.3, 3.1.1.64 | MetaCyc_GJNE_415_MONOMER or MetaCyc_GJNE_4261_MONOMER or MetaCyc_GJNE_4312_MONOMER | -
Retinal:oxygen oxidoreductase | H2O + dioxygen + retinal <-> H(+) + hydrogen peroxide + retinoate | intracellular | 1.2.3.1, 1.2.3.11 | MetaCyc_GJNE_4113_MONOMER | -

Genes: RALTA_RS20985, RALTA_RS26110, MetaCyc_GJNE_415_MONOMER, MetaCyc_GJNE_4261_MONOMER, MetaCyc_GJNE_4312_MONOMER, MetaCyc_GJNE_4113_MONOMER

Subsystem: Retinol metabolism